Organism: Trifolium pratense
Source: MapMan bin assignment (PLAZA 5.0)

5-aminolevulinic acid formation (6):
TPR.G16913 TPR.G17355 TPR.G27034 TPR.G29997 TPR.G38501 TPR.G38706

Uroporphyrinogen III formation (5):
TPR.G10521 TPR.G11683 TPR.G13755 TPR.G16047 TPR.G35178

Siroheme (3):
TPR.G12169, TPR.G14069, TPR.G33976

Protoporphyrin IX formation (5):
TPR.G13952 TPR.G24245 TPR.G3061 TPR.G31621 TPR.G35901

Heme and modification (7):
TPR.G11039, TPR.G31372, TPR.G28696, TPR.G1255, TPR.G3588, TPR.G12901, TPR.G13674

MapMan bin: Coenzyme metabolism > tetrapyrrol biosynthesis
Identifier: 7.12
Parent bin: Coenzyme metabolism
Child terms with annotated genes: Coenzyme metabolism > tetrapyrrol biosynthesis > 5-aminolevulinic acid formation (6); Coenzyme metabolism > tetrapyrrol biosynthesis > uroporphyrinogen III formation (5); Coenzyme metabolism > tetrapyrrol biosynthesis > siroheme biosynthesis (3); Coenzyme metabolism > tetrapyrrol biosynthesis > protoporphyrin IX formation (5); Coenzyme metabolism > tetrapyrrol biosynthesis > heme biosynthesis and modification (7)
